# Protein biosynthesis > translation initiation

Organism: Micromonas commoda
Source: MapMan bin assignment (PLAZA 5.0)

Protein biosynthesis > translation initiation > Pre-Initiation Complex (PIC) module (23):
MCO11G028, MCO13G167, MCO13G381, MCO05G538, MCO15G044, MCO16G505, MCO16G454, MCO14G231, MCO16G302, MCO02G037, MCO11G232, MCO03G336, MCO05G349, MCO16G041, MCO11G382, MCO16G669, MCO14G154, MCO03G077, MCO09G836, MCO15G442, MCO16G226, MCO14G118, MCO05G711

Protein biosynthesis > translation initiation > mRNA loading (3):
MCO09G142, MCO11G586, MCO15G433

Protein biosynthesis > translation initiation > eIF2A-eIF5B initiator tRNA carrier complex (2):
MCO01G059, MCO01G167

Identifier: 17.4
Parent bin: Protein biosynthesis
Child terms with annotated genes: Protein biosynthesis > translation initiation > Pre-Initiation Complex (PIC) module (23); Protein biosynthesis > translation initiation > mRNA loading (3); Protein biosynthesis > translation initiation > eIF2A-eIF5B initiator tRNA carrier complex (2)
